Amino acid metabolism > degradation > branched-chain amino acid > leucine > hydroxymethylglutaryl-CoA lyase
Durio zibethinus, MapMan bin assignment (PLAZA 5.0)

Identifier: 4.2.7.5.2
Parent bin: Amino acid metabolism > degradation > branched-chain amino acid > leucine

Genes assigned to this bin (3):
- Duzib106G1671
- Duzib168G0245
- Duzib170G0542
